A KEGG organism pathway
Organism: Legionella lansingensis (Prokaryotes > Bacteria > other Gammaproteobacteria > Legionella)
Projected from a reference pathway through KEGG orthologs, so not all of it need apply to this organism.

Reaction sequence 1 (genes listed for only part of it)
Step 1: L-Tyrosine => (2S)-3-(4-Hydroxyphenyl)-2-isocyanopropanoate. L-Tyrosine + D-Ribulose 5-phosphate <=> (2S)-3-(4-Hydroxyphenyl)-2-isocyanopropanoate + Hydroxyacetone + Formaldehyde + Orthophosphate + H2O (R12150, EC 4.1.99.24). Catalysed by L-tyrosine isonitrile synthase: 44548918_00376.
Step 2: (2S)-3-(4-Hydroxyphenyl)-2-isocyanopropanoate => (2E)-3-(4-Hydroxyphenyl)-2-isocyanoprop-2-enoate. (2S)-3-(4-Hydroxyphenyl)-2-isocyanopropanoate + 2-Oxoglutarate + Oxygen <=> (2E)-3-(4-Hydroxyphenyl)-2-isocyanoprop-2-enoate + Succinate + CO2 + H2O (R12081, EC 1.14.20.9). Catalysed by L-tyrosine isonitrile desaturase/decarboxylase: 44548918_00375.
Step 3: (2E)-3-(4-Hydroxyphenyl)-2-isocyanoprop-2-enoate => Paerucumarin. Reaction R12884. No gene is listed for this step.

The pathway described above: Biosynthesis of various other secondary metabolites - Legionella lansingensis
KEGG pathway llg00997
Class: Metabolism > Biosynthesis of other secondary metabolites
